# Lysosome - Marinobacter sp. JH2
KEGG pathway marj04142
Organism: Marinobacter sp. JH2 (Prokaryotes > Bacteria > other Gammaproteobacteria > Marinobacter)
Derived from the reference map by orthology, which does not show that the pathway is active here.
Class: Cellular Processes > Transport and catabolism

[Genes]
* MARI_31840: hypothetical protein [K01197; EC 3.2.1.35]
* MARI_05740: hypothetical protein [K14379; EC 3.1.3.2]
